One subsystem of AGORA2 Peptoniphilus senegalensis JC140, a genome-scale metabolic model of Peptoniphilus senegalensis JC140, version 2.01: 5 reactions and 4 genes.
Reactions are grouped by the subsystem they have in other AGORA2 strains.

1. 2-oxoglutarate synthase (irreversible)
   CO2 + Reduced ferredoxin + Succinyl-CoA -> 2-Oxoglutarate + CoA + Oxidized ferredoxin + H+  (cytoplasm)
   Genes: PTSHG_RS07985 or PTSHG_RS07995 or PTSHG_RS07990 or PTSHG_RS07980

2. succinate dehyrdogenase, EC 1.3.99.1
   FADH2 + Ubiquinone-8 <-> FAD + Ubiquinol-8  (cytoplasm)
   MetaNetX MNXR84240

3. fumarate reductase, EC 1.3.99.1
   Fumarate + Menaquinol 8 -> Menaquinone 8 + Succinate  (cytoplasm)
   MetaNetX MNXR26704

4. succinate dehydrogenase, EC 1.3.5.2
   FAD + Succinate <-> FADH2 + Fumarate  (cytoplasm)
   MetaNetX MNXR82874

5. fumarate reductase, EC 1.3.99.1
   2-Demethylmenaquinol 8 + Fumarate -> 2-Demethylmenaquinone 8 + Succinate  (cytoplasm)
   MetaNetX MNXR69006

Subsystem: Citric acid cycle